A KEGG organism pathway
Organism: Rhodophyticola sp. CCM32 (Prokaryotes > Bacteria > Alphaproteobacteria > Rhodophyticola)
Genes are placed on KEGG's reference pathway by orthology. The organism may not use every step.

[Reactions]
- UDP-N-acetyl-alpha-D-glucosamine => UDP-N-acetyl-3-(1-carboxyvinyl)-D-glucosamine. Phosphoenolpyruvate + UDP-N-acetyl-alpha-D-glucosamine <=> UDP-N-acetyl-3-(1-carboxyvinyl)-D-glucosamine + Orthophosphate (R00660, EC 2.5.1.7). Catalysed by UDP-N-acetylglucosamine 1-carboxyvinyltransferase: murA (E2K80_04610).
- UDP-N-acetyl-3-(1-carboxyvinyl)-D-glucosamine => UDP-N-acetylmuramate. UDP-N-acetylmuramate + NAD+ <=> UDP-N-acetyl-3-(1-carboxyvinyl)-D-glucosamine + NADH + H+ (R03191, EC 1.3.1.98). Catalysed by UDP-N-acetylmuramate dehydrogenase: murB (E2K80_09595).
- UDP-N-acetylmuramate => UDP-N-acetylmuramoyl-L-alanine. ATP + UDP-N-acetylmuramate + L-Alanine <=> ADP + Orthophosphate + UDP-N-acetylmuramoyl-L-alanine (R03193, EC 6.3.2.8). Catalysed by UDP-N-acetylmuramate--alanine ligase: E2K80_09615.
- UDP-N-acetylmuramoyl-L-alanine => UDP-N-acetylmuramoyl-L-alanyl-D-glutamate. ATP + UDP-N-acetylmuramoyl-L-alanine + D-Glutamate <=> ADP + Orthophosphate + UDP-N-acetylmuramoyl-L-alanyl-D-glutamate (R02783, EC 6.3.2.9). Catalysed by UDP-N-acetylmuramoylalanine--D-glutamate ligase: E2K80_09635.
- UDP-N-acetylmuramoyl-L-alanyl-gamma-D-glutamyl-L-lysine + D-Alanyl-D-alanine => UDPMurNAc(oyl-L-Ala-D-gamma-Glu-L-Lys-D-Ala-D-Ala). ATP + UDP-N-acetylmuramoyl-L-alanyl-gamma-D-glutamyl-L-lysine + D-Alanyl-D-alanine <=> ADP + Orthophosphate + UDPMurNAc(oyl-L-Ala-D-gamma-Glu-L-Lys-D-Ala-D-Ala) (R04573, EC 6.3.2.10). Catalysed by UDP-N-acetylmuramoyl-tripeptide--D-alanyl-D-alanine ligase: murF (E2K80_09645).
- UDPMurNAc(oyl-L-Ala-D-gamma-Glu-L-Lys-D-Ala-D-Ala) + di-trans,poly-cis-Undecaprenyl phosphate => MurAc(oyl-L-Ala-D-gamma-Glu-L-Lys-D-Ala-D-Ala)-diphospho-undecaprenol. UDPMurNAc(oyl-L-Ala-D-gamma-Glu-L-Lys-D-Ala-D-Ala) + di-trans,poly-cis-Undecaprenyl phosphate <=> UMP + MurAc(oyl-L-Ala-D-gamma-Glu-L-Lys-D-Ala-D-Ala)-diphospho-undecaprenol (R05629, EC 2.7.8.13). Catalysed by phospho-N-acetylmuramoyl-pentapeptide-transferase: E2K80_09640.
- MurAc(oyl-L-Ala-D-gamma-Glu-L-Lys-D-Ala-D-Ala)-diphospho-undecaprenol => Undecaprenyl-diphospho-N-acetylmuramoyl-(N-acetylglucosamine)-L-alanyl-gamma-D-glutamyl-L-lysyl-D-alanyl-D-alanine. MurAc(oyl-L-Ala-D-gamma-Glu-L-Lys-D-Ala-D-Ala)-diphospho-undecaprenol + UDP-N-acetyl-alpha-D-glucosamine <=> Undecaprenyl-diphospho-N-acetylmuramoyl-(N-acetylglucosamine)-L-alanyl-gamma-D-glutamyl-L-lysyl-D-alanyl-D-alanine + UDP (R05662, EC 2.4.1.227). Catalysed by UDP-N-acetylglucosamine--N-acetylmuramyl-(pentapeptide) pyrophosphoryl-undecaprenol N-acetylglucosamine transferase: E2K80_09620.
- UDP-N-acetylmuramoyl-L-alanyl-D-glutamate => UDP-N-acetylmuramoyl-L-alanyl-gamma-D-glutamyl-meso-2,6-diaminopimelate. ATP + UDP-N-acetylmuramoyl-L-alanyl-D-glutamate + meso-2,6-Diaminoheptanedioate <=> ADP + Orthophosphate + UDP-N-acetylmuramoyl-L-alanyl-gamma-D-glutamyl-meso-2,6-diaminopimelate (R02788, EC 6.3.2.13). Catalysed by UDP-N-acetylmuramoyl-L-alanyl-D-glutamate--2,6-diaminopimelate ligase: E2K80_09650.
- UDP-N-acetylmuramoyl-L-alanyl-gamma-D-glutamyl-meso-2,6-diaminopimelate + D-Alanyl-D-alanine => UDP-N-acetylmuramoyl-L-alanyl-D-glutamyl-6-carboxy-L-lysyl-D-alanyl-D-alanine. ATP + UDP-N-acetylmuramoyl-L-alanyl-gamma-D-glutamyl-meso-2,6-diaminopimelate + D-Alanyl-D-alanine <=> ADP + Orthophosphate + UDP-N-acetylmuramoyl-L-alanyl-D-glutamyl-6-carboxy-L-lysyl-D-alanyl-D-alanine (R04617, EC 6.3.2.10). Catalysed by UDP-N-acetylmuramoyl-tripeptide--D-alanyl-D-alanine ligase: murF.
- UDP-N-acetylmuramoyl-L-alanyl-D-glutamyl-6-carboxy-L-lysyl-D-alanyl-D-alanine + di-trans,poly-cis-Undecaprenyl phosphate => Undecaprenyl-diphospho-N-acetylmuramoyl-L-alanyl-D-glutamyl-meso-2,6-diaminopimeloyl-D-alanyl-D-alanine. UDP-N-acetylmuramoyl-L-alanyl-D-glutamyl-6-carboxy-L-lysyl-D-alanyl-D-alanine + di-trans,poly-cis-Undecaprenyl phosphate <=> UMP + Undecaprenyl-diphospho-N-acetylmuramoyl-L-alanyl-D-glutamyl-meso-2,6-diaminopimeloyl-D-alanyl-D-alanine (R05630, EC 2.7.8.13). Catalysed by phospho-N-acetylmuramoyl-pentapeptide-transferase: E2K80_09640.
- Undecaprenyl-diphospho-N-acetylmuramoyl-L-alanyl-D-glutamyl-meso-2,6-diaminopimeloyl-D-alanyl-D-alanine => Undecaprenyl-diphospho-N-acetylmuramoyl-(N-acetylglucosamine)-L-alanyl-D-glutamyl-meso-2,6-diaminopimeloyl-D-alanyl-D-alanine. Undecaprenyl-diphospho-N-acetylmuramoyl-L-alanyl-D-glutamyl-meso-2,6-diaminopimeloyl-D-alanyl-D-alanine + UDP-N-acetyl-alpha-D-glucosamine <=> Undecaprenyl-diphospho-N-acetylmuramoyl-(N-acetylglucosamine)-L-alanyl-D-glutamyl-meso-2,6-diaminopimeloyl-D-alanyl-D-alanine + UDP (R05032, EC 2.4.1.227). Catalysed by UDP-N-acetylglucosamine--N-acetylmuramyl-(pentapeptide) pyrophosphoryl-undecaprenol N-acetylglucosamine transferase: E2K80_09620.
- UDP-N-acetyl-3-(1-carboxyvinyl)-D-glucosamine => UDP-N-acetylmuramate. UDP-N-acetylmuramate + NADP+ <=> UDP-N-acetyl-3-(1-carboxyvinyl)-D-glucosamine + NADPH + H+ (R03192, EC 1.3.1.98). Catalysed by UDP-N-acetylmuramate dehydrogenase: murB.
- D-Alanine <=> D-Alanyl-D-alanine. ATP + 2 D-Alanine <=> ADP + Orthophosphate + D-Alanyl-D-alanine (R01150, EC 6.3.2.4). Catalysed by D-alanine-D-alanine ligase: E2K80_06950, E2K80_09590.
- trans,trans-Farnesyl diphosphate => di-trans,poly-cis-Undecaprenyl diphosphate. trans,trans-Farnesyl diphosphate + 8 Isopentenyl diphosphate <=> di-trans,poly-cis-Undecaprenyl diphosphate + 8 Diphosphate (R06447, EC 2.5.1.31). Catalysed by undecaprenyl diphosphate synthase: E2K80_07150.
- di-trans,poly-cis-Undecaprenyl diphosphate => di-trans,poly-cis-Undecaprenyl phosphate. di-trans,poly-cis-Undecaprenyl diphosphate + H2O <=> di-trans,poly-cis-Undecaprenyl phosphate + Orthophosphate (R05627, EC 3.6.1.27). Catalysed by undecaprenyl-diphosphatase: E2K80_15880.

[Other genes on the map]
- E2K80_12690: glycosyl transferase [K03814; EC 2.4.99.28]
- mtgA (E2K80_15535): monofunctional biosynthetic peptidoglycan transglycosylase [K03814; EC 2.4.99.28]
- E2K80_09855: PBP1A family penicillin-binding protein [K05366; EC 2.4.99.28, 3.4.16.4]
- pbpC (E2K80_15475): penicillin-binding protein 1C [K05367; EC 2.4.99.28]
- ftsW (E2K80_09625): putative lipid II flippase FtsW [K03588; EC 2.4.99.28]
- rodA (E2K80_18495): rod shape-determining protein RodA [K05837; EC 2.4.99.28]
- mrdA (E2K80_18500): penicillin-binding protein 2 [K05515; EC 3.4.16.4]
- E2K80_09655: penicillin-binding protein 2 [K03587; EC 3.4.16.4]
- E2K80_00095: D-alanyl-D-alanine carboxypeptidase [K07258; EC 3.4.16.4]
- E2K80_13365: D-alanyl-D-alanine carboxypeptidase [K07258; EC 3.4.16.4]
- dacB (E2K80_14110): D-alanyl-D-alanine carboxypeptidase/D-alanyl-D-alanine-endopeptidase [K07259; EC 3.4.16.4, 3.4.21.-]

Name of this pathway: Peptidoglycan biosynthesis - Rhodophyticola sp. CCM32
KEGG pathway boo00550
Class: Metabolism > Glycan biosynthesis and metabolism
